Ectoine biosynthesis in Siminovitchia fortis

Class: Amine and polyamine biosynthesis. Proteins placed by automatic annotation (unreviewed entries).

Sub-pathway: L-ectoine from L-aspartate 4-semialdehyde
Step 1 of 3: diaminobutyrate--2-oxoglutarate transaminase (EC 2.6.1.76). Genes: ectB (D4N35_013140, A0A443INT8)
  L-2,4-diaminobutanoate + 2-oxoglutarate = L-aspartate 4-semialdehyde + L-glutamate [RHEA:11160]
Step 2 of 3: diaminobutyrate acetyltransferase (EC 2.3.1.178). Genes: ectA (D4N35_013145, A0A443IN34)
  L-2,4-diaminobutanoate + acetyl-CoA = (2S)-4-acetamido-2-aminobutanoate + CoA + H(+) [RHEA:16901]
Step 3 of 3: ectoine synthase (EC 4.2.1.108). Genes: ectC (D4N35_013135, A0A443INC9)
  (2S)-4-acetamido-2-aminobutanoate = L-ectoine + H2O [RHEA:17281]
